Pathway: Taurine and hypotaurine metabolism - Acetoanaerobium sticklandii
KEGG pathway cst00430
Organism: Acetoanaerobium sticklandii (Prokaryotes > Bacteria > Clostridia > Acetoanaerobium)
Projected from a reference pathway through KEGG orthologs, so not all of it need apply to this organism.
Class: Metabolism > Metabolism of other amino acids

Phosphate acetyltransferase-acetate kinase pathway, acetyl-CoA => acetate (module M00579, complete in this genome):
Step 1: Acetyl-CoA <=> Acetyl phosphate. Acetyl-CoA + Orthophosphate <=> CoA + Acetyl phosphate (R00230, EC 2.3.1.8). Catalysed by putative phosphotransacetylase: CLOST_1915.
Step 2: Acetyl phosphate <=> Acetate. ATP + Acetate <=> ADP + Acetyl phosphate (R00315, EC 2.7.2.1). Catalysed by acetate kinase: ackA (CLOST_1354).

Compounds on the reference map, across all species:
Pyruvate; Acetyl-CoA; L-Glutamate; 2-Oxoglutarate; Acetate; L-Alanine; Acetaldehyde; Sulfite; L-Cysteine; Acetyl phosphate; Taurine; L-Cysteate; Hypotaurine; Sulfoacetaldehyde; 3-Sulfino-L-alanine; Cysteamine; Taurocyamine; N-Phosphotaurocyamine; Taurocholate; 2-Hydroxyethanesulfonate; 5-L-Glutamyl-taurine; Aminoacetaldehyde; Sulfoacetate; Sulfoacetyl-CoA

Modules complete in this genome:
  Phosphate acetyltransferase-acetate kinase pathway, acetyl-CoA => acetate (M00579)

Related pathways:
  Cysteine and methionine metabolism; Cyanoamino acid metabolism; Glutathione metabolism; Pyruvate metabolism; Sulfur metabolism
